Pathway: Ubiquinone and other terpenoid-quinone biosynthesis - Acanthaster planci (crown-of-thorns starfish)
KEGG pathway aplc00130
Organism: Acanthaster planci (crown-of-thorns starfish) (Eukaryotes > Animals > other Deuterostomes > Echinoderms)
Projected from a reference pathway through KEGG orthologs, so not all of it need apply to this organism.
Class: Metabolism > Metabolism of cofactors and vitamins

Ubiquinone biosynthesis, eukaryotes, 4-hydroxybenzoate + polyprenyl-PP => ubiquinone (module M00128, complete in this genome)
(1) 4-Hydroxybenzoate + all-trans-Polyprenyl diphosphate => 4-Hydroxy-3-polyprenylbenzoate. all-trans-Polyprenyl diphosphate + 4-Hydroxybenzoate <=> 4-Hydroxy-3-polyprenylbenzoate + Diphosphate (R05000, EC 2.5.1.39). Catalysed by 4-hydroxybenzoate polyprenyltransferase: 110979789, 110984072.
(2) 4-Hydroxy-3-polyprenylbenzoate => 3,4-Dihydroxy-5-polyprenylbenzoate. 4-Hydroxy-3-polyprenylbenzoate + 2 Reduced [2Fe-2S] ferredoxin + Oxygen + 2 H+ <=> 3,4-Dihydroxy-5-polyprenylbenzoate + 2 Oxidized [2Fe-2S] ferredoxin + H2O (R08770, EC 1.14.15.45). Catalysed by 4-hydroxy-3-polyprenylbenzoate 5-hydroxylase / 2-methoxy-6-polyprenylphenol 4-hydroxylase: coq6 (110978170).
(3) 3,4-Dihydroxy-5-polyprenylbenzoate => 3-Methoxy-4-hydroxy-5-polyprenylbenzoate. 3,4-Dihydroxy-5-polyprenylbenzoate + S-Adenosyl-L-methionine <=> 3-Methoxy-4-hydroxy-5-polyprenylbenzoate + S-Adenosyl-L-homocysteine (R08771, EC 2.1.1.114). Catalysed by polyprenyldihydroxybenzoate methyltransferase / 3-demethylubiquinol 3-O-methyltransferase: coq3 (110974917).
(4) 3-Methoxy-4-hydroxy-5-polyprenylbenzoate => 2-Polyprenyl-6-methoxyphenol. 3-Methoxy-4-hydroxy-5-polyprenylbenzoate <=> 2-Polyprenyl-6-methoxyphenol + CO2 (R08772, EC 4.1.1.130). Catalysed by 4-hydroxy-3-methoxy-5-polyprenylbenzoate decarboxylase: coq4 (110987543).
(5) 2-Polyprenyl-6-methoxyphenol => 2-Methoxy-6-all-trans-polyprenyl-1,4-benzoquinol. 2-Polyprenyl-6-methoxyphenol + 2 Reduced [2Fe-2S] ferredoxin + Oxygen + 2 H+ <=> 2-Methoxy-6-all-trans-polyprenyl-1,4-benzoquinol + 2 Oxidized [2Fe-2S] ferredoxin + H2O (R13426, EC 1.14.15.46). Catalysed by 4-hydroxy-3-polyprenylbenzoate 5-hydroxylase / 2-methoxy-6-polyprenylphenol 4-hydroxylase: coq6.
(6) 2-Methoxy-6-all-trans-polyprenyl-1,4-benzoquinol => 5-Methoxy-2-methyl-3-(all-trans-polyprenyl)benzene-1,4-diol. S-Adenosyl-L-methionine + 2-Methoxy-6-all-trans-polyprenyl-1,4-benzoquinol <=> S-Adenosyl-L-homocysteine + 5-Methoxy-2-methyl-3-(all-trans-polyprenyl)benzene-1,4-diol (R09737, EC 2.1.1.201). Catalysed by 2-methoxy-6-polyprenyl-1,4-benzoquinol methylase: 110988862.
(7) 5-Methoxy-2-methyl-3-(all-trans-polyprenyl)benzene-1,4-diol <=> 2-Polyprenyl-3-methyl-6-methoxy-1,4-benzoquinone. Reaction R13456. No gene is listed for this step.
(8) 2-Polyprenyl-3-methyl-6-methoxy-1,4-benzoquinone => 2-Polyprenyl-3-methyl-5-hydroxy-6-methoxy-1,4-benzoquinone. 2-Polyprenyl-3-methyl-6-methoxy-1,4-benzoquinone + NADH + Oxygen <=> 2-Polyprenyl-3-methyl-5-hydroxy-6-methoxy-1,4-benzoquinone + NAD+ + H2O (R13408, EC 1.14.13.253). Catalysed by 3-demethoxyubiquinone 3-hydroxylase (NADH): coq7 (110979681).
(9) 2-Polyprenyl-3-methyl-5-hydroxy-6-methoxy-1,4-benzoquinone <=> Ubiquinone. 2-Polyprenyl-3-methyl-5-hydroxy-6-methoxy-1,4-benzoquinone + S-Adenosyl-L-methionine <=> Ubiquinone + S-Adenosyl-L-homocysteine (R08781, EC 2.1.1.64). Catalysed by polyprenyldihydroxybenzoate methyltransferase / 3-demethylubiquinol 3-O-methyltransferase: coq3.

Further reactions
5-Methoxy-2-methyl-3-(all-trans-polyprenyl)benzene-1,4-diol => 3-Demethylubiquinol. 5-Methoxy-2-methyl-3-(all-trans-polyprenyl)benzene-1,4-diol + Reduced acceptor + Oxygen <=> 3-Demethylubiquinol + Acceptor + H2O (R12067, EC 1.14.99.60). Catalysed by 3-demethoxyubiquinol 3-hydroxylase: coq7.
Phylloquinol => Vitamin K1 epoxide. Gla protein + Vitamin K1 epoxide + H2O <=> Gla protein precursor + Phylloquinol + CO2 + Oxygen (R05144, EC 4.1.1.90). Catalysed by vitamin K-dependent gamma-carboxylase: ggcx (110974161).
Vitamin K1 epoxide => Phylloquinone. Phylloquinone + Oxidized dithiothreitol + H2O <=> Vitamin K1 epoxide + Dithiothreitol (R03511, EC 1.17.4.4). Catalysed by vitamin-K-epoxide reductase (warfarin-sensitive): 110988312.
Links 2-Polyprenyl-3-methyl-6-methoxy-1,4-benzoquinone and 2-Polyprenyl-3-methyl-5-hydroxy-6-methoxy-1,4-benzoquinone. 2-Polyprenyl-3-methyl-6-methoxy-1,4-benzoquinone + Reduced acceptor + Oxygen <=> 2-Polyprenyl-3-methyl-5-hydroxy-6-methoxy-1,4-benzoquinone + Acceptor + H2O (R08775, EC 1.14.13.-). Catalysed by 3-demethoxyubiquinol 3-hydroxylase: coq7.
Menaquinol => 2,3-Epoxymenaquinone. 2,3-Epoxymenaquinone + Gla protein + H2O <=> Menaquinol + Gla protein precursor + CO2 + Oxygen (R09991, EC 4.1.1.90). Catalysed by vitamin K-dependent gamma-carboxylase: ggcx.
2,3-Epoxymenaquinone => Menaquinone. 2,3-Epoxymenaquinone + Dithiothreitol <=> Menaquinone + Oxidized dithiothreitol + H2O (R09992, EC 1.17.4.4). Catalysed by vitamin-K-epoxide reductase (warfarin-sensitive): 110988312.
L-Tyrosine => 3-(4-Hydroxyphenyl)pyruvate. L-Tyrosine + 2-Oxoglutarate <=> 3-(4-Hydroxyphenyl)pyruvate + L-Glutamate (R00734, EC 2.6.1.5). Catalysed by tyrosine aminotransferase: tat (110983037).
3-(4-Hydroxyphenyl)pyruvate => Homogentisate. 3-(4-Hydroxyphenyl)pyruvate + Oxygen <=> Homogentisate + CO2 (R02521, EC 1.13.11.27). Catalysed by 4-hydroxyphenylpyruvate dioxygenase: hpd (110987059).
4-Coumarate => p-Coumaroyl-CoA. ATP + 4-Coumarate + CoA <=> AMP + Diphosphate + p-Coumaroyl-CoA (R01616, EC 6.2.1.12). Catalysed by 4-coumarate--CoA ligase: 110978158.
2-Hexaprenyl-3-methyl-5-hydroxy-6-methoxy-1,4-benzoquinone => Ubiquinone. 2-Hexaprenyl-3-methyl-5-hydroxy-6-methoxy-1,4-benzoquinone + S-Adenosyl-L-methionine <=> Ubiquinone-6 + S-Adenosyl-L-homocysteine (R02175, EC 2.1.1.64). Catalysed by polyprenyldihydroxybenzoate methyltransferase / 3-demethylubiquinol 3-O-methyltransferase: coq3.
S-Adenosyl-L-methionine + 3-Demethylubiquinone-9 <=> S-Adenosyl-L-homocysteine + Ubiquinone-9 (R07235, EC 2.1.1.64). Catalysed by polyprenyldihydroxybenzoate methyltransferase / 3-demethylubiquinol 3-O-methyltransferase: coq3.
2-Polyprenyl-6-methoxyphenol + Oxygen <=> 2-Polyprenyl-6-methoxy-1,4-benzoquinone + H2O (R08773, EC 1.14.13.-). Catalysed by 4-hydroxy-3-polyprenylbenzoate 5-hydroxylase / 2-methoxy-6-polyprenylphenol 4-hydroxylase: coq6.
2-Polyprenyl-6-methoxy-1,4-benzoquinone + S-Adenosyl-L-methionine <=> 2-Polyprenyl-3-methyl-6-methoxy-1,4-benzoquinone + S-Adenosyl-L-homocysteine (R08774). Catalysed by 2-methoxy-6-polyprenyl-1,4-benzoquinol methylase: 110988862.

Modules complete in this genome
Ubiquinone biosynthesis, eukaryotes, 4-hydroxybenzoate + polyprenyl-PP => ubiquinone (M00128)
